A KEGG organism pathway
Organism: Blastococcus montanus (Prokaryotes > Bacteria > Actinomycetota > Blastococcus)
Projected from a reference pathway through KEGG orthologs, so not all of it need apply to this organism.
Only part of this genome's gene assignments is listed here.

[Reaction sequence 1 (genes listed for only part of it)]
Step 1: Phosphoenolpyruvate + D-Erythrose 4-phosphate => 2-Dehydro-3-deoxy-D-arabino-heptonate 7-phosphate. Phosphoenolpyruvate + D-Erythrose 4-phosphate + H2O <=> 2-Dehydro-3-deoxy-D-arabino-heptonate 7-phosphate + Orthophosphate (R01826, EC 2.5.1.54). Catalysed by 3-deoxy-7-phosphoheptulonate synthase: ABDB74_07650.
Step 2: 2-Dehydro-3-deoxy-D-arabino-heptonate 7-phosphate => 3-Dehydroquinate. 2-Dehydro-3-deoxy-D-arabino-heptonate 7-phosphate <=> 3-Dehydroquinate + Orthophosphate (R03083, EC 4.2.3.4). Catalysed by 3-dehydroquinate synthase: aroB (ABDB74_08520).
Step 3: 3-Dehydroquinate <=> 3-Dehydroshikimate. 3-Dehydroquinate <=> 3-Dehydroshikimate + H2O (R03084, EC 4.2.1.10). Catalysed by 3-dehydroquinate dehydratase II: aroQ (ABDB74_08525), aroQ (ABDB74_09445).
Step 4: 3-Dehydroshikimate <=> Shikimate. Reaction R02413.
Step 5: Shikimate => Shikimate 3-phosphate. Reaction R02412.
Step 6: Shikimate 3-phosphate <=> 5-O-(1-Carboxyvinyl)-3-phosphoshikimate. Phosphoenolpyruvate + Shikimate 3-phosphate <=> Orthophosphate + 5-O-(1-Carboxyvinyl)-3-phosphoshikimate (R03460, EC 2.5.1.19). Catalysed by 3-phosphoshikimate 1-carboxyvinyltransferase: aroA (ABDB74_16540).
Step 7: 5-O-(1-Carboxyvinyl)-3-phosphoshikimate => Chorismate. 5-O-(1-Carboxyvinyl)-3-phosphoshikimate <=> Chorismate + Orthophosphate (R01714, EC 4.2.3.5). Catalysed by chorismate synthase: aroC (ABDB74_08510).

[Reaction sequence 2]
Step 1: Chorismate <=> Prephenate (R01715, EC 5.4.99.5). Catalysed by chorismate mutase: aroH (ABDB74_09395).
Step 2: Prephenate => Phenylpyruvate. Prephenate <=> Phenylpyruvate + H2O + CO2 (R01373, EC 4.2.1.51). Catalysed by prephenate dehydratase: pheA (ABDB74_01145).
Step 3: Phenylpyruvate <=> L-Phenylalanine. L-Phenylalanine + 2-Oxoglutarate <=> Phenylpyruvate + L-Glutamate (R00694, EC 2.6.1.9). Catalysed by histidinol-phosphate aminotransferase: hisC (ABDB74_17610).

[Further reactions]
* 1-(2-Carboxyphenylamino)-1-deoxy-D-ribulose 5-phosphate <=> Indoleglycerol phosphate. 1-(2-Carboxyphenylamino)-1-deoxy-D-ribulose 5-phosphate <=> Indoleglycerol phosphate + CO2 + H2O (R03508, EC 4.1.1.48). Catalysed by indole-3-glycerol phosphate synthase: trpC (ABDB74_08170).
* Indoleglycerol phosphate <=> L-Tryptophan. L-Serine + Indoleglycerol phosphate <=> L-Tryptophan + D-Glyceraldehyde 3-phosphate + H2O (R02722, EC 4.2.1.20). Catalysed by tryptophan synthase alpha chain: trpA (ABDB74_08180).
* 3-(4-Hydroxyphenyl)pyruvate <=> L-Tyrosine. L-Tyrosine + 2-Oxoglutarate <=> 3-(4-Hydroxyphenyl)pyruvate + L-Glutamate (R00734, EC 2.6.1.9). Catalysed by histidinol-phosphate aminotransferase: hisC.
* L-Arogenate => L-Phenylalanine. L-Arogenate <=> L-Phenylalanine + H2O + CO2 (R00691, EC 4.2.1.51). Catalysed by prephenate dehydratase: pheA.
* Indoleglycerol phosphate <=> Indole. Indoleglycerol phosphate <=> Indole + D-Glyceraldehyde 3-phosphate (R02340, EC 4.2.1.20). Catalysed by tryptophan synthase alpha chain: trpA.
* Indole => L-Tryptophan. L-Serine + Indole <=> L-Tryptophan + H2O (R00674, EC 4.2.1.20). Catalysed by tryptophan synthase alpha chain: trpA.

This pathway is Phenylalanine, tyrosine and tryptophan biosynthesis - Blastococcus montanus.
KEGG pathway bmon00400
Class: Metabolism > Amino acid metabolism
